A KEGG organism pathway
Organism: Candidatus Phytoplasma rubi (Prokaryotes > Bacteria > Mycoplasmatota > Phytoplasma)
The steps and any description are KEGG's general ones. This genome's genes are matched to them by orthology.

Reaction sequence 1:
(1) Pyruvate + Thiamin diphosphate => 2-(alpha-Hydroxyethyl)thiamine diphosphate. Pyruvate + Thiamin diphosphate <=> 2-(alpha-Hydroxyethyl)thiamine diphosphate + CO2 (R00014, EC 1.2.4.1). Catalysed by pyruvate dehydrogenase E1 component subunit alpha: RS022_04140; pyruvate dehydrogenase E1 component subunit beta: RS022_04150.
(2) 2-(alpha-Hydroxyethyl)thiamine diphosphate + Enzyme N6-(lipoyl)lysine <=> [Dihydrolipoyllysine-residue acetyltransferase] S-acetyldihydrolipoyllysine + Thiamin diphosphate (R03270, EC 1.2.4.1). Catalysed by pyruvate dehydrogenase E1 component subunit alpha: RS022_04140; pyruvate dehydrogenase E1 component subunit beta: RS022_04150.
(3) [Dihydrolipoyllysine-residue acetyltransferase] S-acetyldihydrolipoyllysine <=> Acetyl-CoA + Enzyme N6-(dihydrolipoyl)lysine. Acetyl-CoA + Enzyme N6-(dihydrolipoyl)lysine <=> CoA + [Dihydrolipoyllysine-residue acetyltransferase] S-acetyldihydrolipoyllysine (R02569, EC 2.3.1.12). Catalysed by pyruvate dehydrogenase E2 component (dihydrolipoyllysine-residue acetyltransferase): RS022_04170.
Alternative to steps 1-3: Pyruvate => Acetyl-CoA. Pyruvate + CoA + NAD+ <=> Acetyl-CoA + CO2 + NADH + H+ (R00209, EC 1.2.1.104). Catalysed by pyruvate dehydrogenase E1 component subunit alpha: RS022_04140; pyruvate dehydrogenase E1 component subunit beta: RS022_04150; dihydrolipoyl dehydrogenase: RS022_04180; pyruvate dehydrogenase E2 component (dihydrolipoyllysine-residue acetyltransferase): RS022_04170.
(4) Enzyme N6-(dihydrolipoyl)lysine <=> Enzyme N6-(lipoyl)lysine. Enzyme N6-(dihydrolipoyl)lysine + NAD+ <=> Enzyme N6-(lipoyl)lysine + NADH + H+ (R07618, EC 1.8.1.4). Catalysed by dihydrolipoyl dehydrogenase: RS022_04180.

Reaction sequence 2:
(1) Acetyl-CoA <=> Acetyl phosphate. Acetyl-CoA + Orthophosphate <=> CoA + Acetyl phosphate (R00230, EC 2.3.1.8). Catalysed by putative phosphotransacetylase: RS022_08060.
(2) Acetyl phosphate <=> Acetate. ATP + Acetate <=> ADP + Acetyl phosphate (R00315, EC 2.7.2.1). Catalysed by acetate kinase: RS022_04090.

Further reactions:
Phosphoenolpyruvate => Pyruvate. ATP + Pyruvate <=> ADP + Phosphoenolpyruvate (R00200, EC 2.7.1.40). Catalysed by pyruvate kinase: RS022_02410.
(S)-Malate <=> Pyruvate. (S)-Malate + NAD+ <=> Pyruvate + CO2 + NADH + H+ (R00214, EC 1.1.1.38). Catalysed by malate dehydrogenase (oxaloacetate-decarboxylating): RS022_00350.
Phosphoenolpyruvate => Pyruvate. Nucleoside triphosphate + Pyruvate <=> NDP + Phosphoenolpyruvate (R02320, EC 2.7.1.40). Catalysed by pyruvate kinase: RS022_02410.
(S)-Lactate <=> Pyruvate. (S)-Lactate + NAD+ <=> Pyruvate + NADH + H+ (R00703, EC 1.1.1.27). Catalysed by L-lactate dehydrogenase: RS022_02750.

Name of this pathway: Pyruvate metabolism - Candidatus Phytoplasma rubi
KEGG pathway prub00620
Class: Metabolism > Carbohydrate metabolism

Modules complete in this genome:
Phosphate acetyltransferase-acetate kinase pathway, acetyl-CoA => acetate (M00579)
Pyruvate oxidation, pyruvate => acetyl-CoA (M00307)
